A KEGG organism pathway
Organism: Nocardia vulneris (Prokaryotes > Bacteria > Actinomycetota > Nocardia)
Genes are placed on KEGG's reference pathway by orthology. The organism may not use every step.
Only part of this genome's gene assignments is listed here.

Reaction sequence 1 (genes listed for only part of it):
1) D-Galactose => alpha-D-Galactose. Reaction R10619.
2) alpha-D-Galactose => alpha-D-Galactose 1-phosphate. ATP + alpha-D-Galactose <=> ADP + alpha-D-Galactose 1-phosphate (R01092, EC 2.7.1.6). Catalysed by galactokinase: galK (V7968_42030).
3) alpha-D-Galactose 1-phosphate + UDP-glucose <=> UDP-alpha-D-galactose + D-Glucose 1-phosphate. Reaction R00955.
4) UDP-alpha-D-galactose <=> UDP-glucose. UDP-glucose <=> UDP-alpha-D-galactose (R00291, EC 5.1.3.2). Catalysed by UDP-glucose 4-epimerase: V7968_06570.

Further reactions:
* D-Galactonate => 2-Dehydro-3-deoxy-D-galactonate. D-Galactonate <=> 2-Dehydro-3-deoxy-D-galactonate + H2O (R03033, EC 4.2.1.6). Catalysed by galactonate dehydratase: dgoD (V7968_22545).
* alpha-D-Glucose <=> alpha-D-Glucose 6-phosphate. ATP + alpha-D-Glucose <=> ADP + alpha-D-Glucose 6-phosphate (R01786, EC 2.7.1.2). Catalysed by glucokinase: V7968_04530, V7968_31850.
* D-Glucose 1-phosphate <=> UDP-glucose. UTP + D-Glucose 1-phosphate <=> Diphosphate + UDP-glucose (R00289, EC 2.7.7.9). Catalysed by UTP--glucose-1-phosphate uridylyltransferase: V7968_19590.
* D-Glucose 1-phosphate <=> alpha-D-Glucose 6-phosphate (R00959, EC 5.4.2.2). Catalysed by phosphoglucomutase: pgm (V7968_41565).

Name of this pathway: Galactose metabolism - Nocardia vulneris
KEGG pathway nvu00052
Class: Metabolism > Carbohydrate metabolism

Modules complete in this genome:
* UDP-Galf biosynthesis, UDP-Glc => UDP-Galf (M01004)
